# Purine metabolism - Neisseria dentiae
KEGG pathway ndn00230
Organism: Neisseria dentiae (Prokaryotes > Bacteria > Betaproteobacteria > Neisseria)
Derived from the reference map by orthology, which does not show that the pathway is active here.
Class: Metabolism > Nucleotide metabolism

De novo purine biosynthesis, PRPP + glutamine => IMP (module M00048, complete in this genome)
Step 1: 5-Phospho-alpha-D-ribose 1-diphosphate + L-Glutamine => 5-Phosphoribosylamine. 5-Phosphoribosylamine + Diphosphate + L-Glutamate <=> L-Glutamine + 5-Phospho-alpha-D-ribose 1-diphosphate + H2O (R01072, EC 2.4.2.14). Catalysed by amidophosphoribosyltransferase: purF (H3L92_04870).
Step 2: 5-Phosphoribosylamine => 5'-Phosphoribosylglycinamide. ATP + 5-Phosphoribosylamine + Glycine <=> ADP + Orthophosphate + 5'-Phosphoribosylglycinamide (R04144, EC 6.3.4.13). Catalysed by phosphoribosylamine---glycine ligase: purD (H3L92_11595).
Step 3: 5'-Phosphoribosylglycinamide => 5'-Phosphoribosyl-N-formylglycinamide. 10-Formyltetrahydrofolate + 5'-Phosphoribosylglycinamide <=> Tetrahydrofolate + 5'-Phosphoribosyl-N-formylglycinamide (R04325, EC 2.1.2.2). Catalysed by phosphoribosylglycinamide formyltransferase 1: H3L92_06915.
Step 4: 5'-Phosphoribosyl-N-formylglycinamide => 2-(Formamido)-N1-(5'-phosphoribosyl)acetamidine. ATP + 5'-Phosphoribosyl-N-formylglycinamide + L-Glutamine + H2O <=> ADP + Orthophosphate + 2-(Formamido)-N1-(5'-phosphoribosyl)acetamidine + L-Glutamate (R04463, EC 6.3.5.3). Catalysed by phosphoribosylformylglycinamidine synthase: purL (H3L92_07420).
Step 5: 2-(Formamido)-N1-(5'-phosphoribosyl)acetamidine => Aminoimidazole ribotide. ATP + 2-(Formamido)-N1-(5'-phosphoribosyl)acetamidine <=> ADP + Orthophosphate + Aminoimidazole ribotide (R04208, EC 6.3.3.1). Catalysed by phosphoribosylformylglycinamidine cyclo-ligase: H3L92_01850.
Step 6: Aminoimidazole ribotide => 5-Carboxyamino-1-(5-phospho-D-ribosyl)imidazole. ATP + Aminoimidazole ribotide + HCO3- <=> ADP + Orthophosphate + 5-Carboxyamino-1-(5-phospho-D-ribosyl)imidazole (R07404, EC 6.3.4.18). Catalysed by 5-(carboxyamino)imidazole ribonucleotide synthase: H3L92_02280.
Step 7: 5-Carboxyamino-1-(5-phospho-D-ribosyl)imidazole <=> 1-(5-Phospho-D-ribosyl)-5-amino-4-imidazolecarboxylate (R07405, EC 5.4.99.18). Catalysed by 5-(carboxyamino)imidazole ribonucleotide mutase: purE (H3L92_06850).
Step 8: 1-(5-Phospho-D-ribosyl)-5-amino-4-imidazolecarboxylate <=> 1-(5'-Phosphoribosyl)-5-amino-4-(N-succinocarboxamide)-imidazole. ATP + 1-(5-Phospho-D-ribosyl)-5-amino-4-imidazolecarboxylate + L-Aspartate <=> ADP + Orthophosphate + 1-(5'-Phosphoribosyl)-5-amino-4-(N-succinocarboxamide)-imidazole (R04591, EC 6.3.2.6). Catalysed by phosphoribosylaminoimidazole-succinocarboxamide synthase: H3L92_06255.
Step 9: 1-(5'-Phosphoribosyl)-5-amino-4-(N-succinocarboxamide)-imidazole <=> 1-(5'-Phosphoribosyl)-5-amino-4-imidazolecarboxamide. 1-(5'-Phosphoribosyl)-5-amino-4-(N-succinocarboxamide)-imidazole <=> Fumarate + 1-(5'-Phosphoribosyl)-5-amino-4-imidazolecarboxamide (R04559, EC 4.3.2.2). Catalysed by adenylosuccinate lyase: purB (H3L92_12095).
Step 10: 1-(5'-Phosphoribosyl)-5-amino-4-imidazolecarboxamide => 1-(5'-Phosphoribosyl)-5-formamido-4-imidazolecarboxamide. 10-Formyltetrahydrofolate + 1-(5'-Phosphoribosyl)-5-amino-4-imidazolecarboxamide <=> Tetrahydrofolate + 1-(5'-Phosphoribosyl)-5-formamido-4-imidazolecarboxamide (R04560, EC 2.1.2.3). Catalysed by phosphoribosylaminoimidazolecarboxamide formyltransferase / IMP cyclohydrolase: purH (H3L92_08570).
Step 11: 1-(5'-Phosphoribosyl)-5-formamido-4-imidazolecarboxamide <=> IMP. IMP + H2O <=> 1-(5'-Phosphoribosyl)-5-formamido-4-imidazolecarboxamide (R01127, EC 3.5.4.10). Catalysed by phosphoribosylaminoimidazolecarboxamide formyltransferase / IMP cyclohydrolase: purH.

Guanine ribonucleotide biosynthesis, IMP => GDP,GTP (module M00050, complete in this genome)
Step 1: IMP => Xanthosine 5'-phosphate. IMP + NAD+ + H2O <=> Xanthosine 5'-phosphate + NADH + H+ (R01130, EC 1.1.1.205). Catalysed by IMP dehydrogenase: guaB (H3L92_02455).
Step 2: Xanthosine 5'-phosphate => GMP. ATP + Xanthosine 5'-phosphate + Ammonia <=> AMP + Diphosphate + GMP (R01230, EC 6.3.5.2). Catalysed by GMP synthase (glutamine-hydrolysing): H3L92_03300, guaA (H3L92_08650). Alternatively: ATP + Xanthosine 5'-phosphate + L-Glutamine + H2O <=> AMP + Diphosphate + GMP + L-Glutamate (R01231, EC 6.3.5.2). Catalysed by GMP synthase (glutamine-hydrolysing): H3L92_03300, guaA.
Step 3: GMP <=> GDP. ATP + GMP <=> ADP + GDP (R00332, EC 2.7.4.8). Catalysed by guanylate kinase: gmk (H3L92_04680).
Step 4: GDP <=> GTP. ATP + GDP <=> ADP + GTP (R00330, EC 2.7.4.6). Catalysed by nucleoside-diphosphate kinase: ndk (H3L92_08015).

Adenine ribonucleotide biosynthesis, IMP => ADP,ATP (module M00049, complete in this genome)
Step 1: IMP => N6-(1,2-Dicarboxyethyl)-AMP. GTP + IMP + L-Aspartate <=> GDP + Orthophosphate + N6-(1,2-Dicarboxyethyl)-AMP (R01135, EC 6.3.4.4). Catalysed by adenylosuccinate synthase: H3L92_07775.
Step 2: N6-(1,2-Dicarboxyethyl)-AMP => AMP. N6-(1,2-Dicarboxyethyl)-AMP <=> Fumarate + AMP (R01083, EC 4.3.2.2). Catalysed by adenylosuccinate lyase: purB.
Step 3: AMP <=> ADP. ATP + AMP <=> 2 ADP (R00127, EC 2.7.4.3). Catalysed by adenylate kinase: adk (H3L92_02295).
Step 4: ADP <=> ATP. ATP + NDP <=> ADP + Nucleoside triphosphate (R00331, EC 2.7.4.6). Catalysed by nucleoside-diphosphate kinase: ndk.

Deoxyribonucleotide biosynthesis, ADP/GDP/CDP/UDP => dATP/dGTP/dCTP/dUTP (module M00053, complete in this genome)
Step 1: ADP => dADP. dADP + Thioredoxin disulfide + H2O <=> Thioredoxin + ADP (R02017, EC 1.17.4.1). Catalysed by ribonucleoside-diphosphate reductase alpha chain: nrdA (H3L92_05485); ribonucleoside-diphosphate reductase beta chain: nrdB (H3L92_05475).
Step 2: dADP <=> dATP. ATP + dADP <=> ADP + dATP (R01137, EC 2.7.4.6). Catalysed by nucleoside-diphosphate kinase: ndk.
Step 3: New starting compound: GDP => dGDP. dGDP + Thioredoxin disulfide + H2O <=> GDP + Thioredoxin (R02019, EC 1.17.4.1). Catalysed by ribonucleoside-diphosphate reductase alpha chain: nrdA; ribonucleoside-diphosphate reductase beta chain: nrdB.
Step 4: dGDP <=> dGTP. ATP + dGDP <=> ADP + dGTP (R01857, EC 2.7.4.6). Catalysed by nucleoside-diphosphate kinase: ndk.
Step 5: New starting compound: CDP => dCDP. dCDP + Thioredoxin disulfide + H2O <=> Thioredoxin + CDP (R02024, EC 1.17.4.1). Catalysed by ribonucleoside-diphosphate reductase alpha chain: nrdA; ribonucleoside-diphosphate reductase beta chain: nrdB.
Step 6: dCDP => dCTP. ATP + dCDP <=> ADP + dCTP (R02326, EC 2.7.4.6). Catalysed by nucleoside-diphosphate kinase: ndk.
Step 7: New starting compound: UDP => dUDP. dUDP + Thioredoxin disulfide + H2O <=> Thioredoxin + UDP (R02018, EC 1.17.4.1). Catalysed by ribonucleoside-diphosphate reductase alpha chain: nrdA; ribonucleoside-diphosphate reductase beta chain: nrdB.
Step 8: dUDP => dUTP. ATP + dUDP <=> ADP + dUTP (R02331, EC 2.7.4.6). Catalysed by nucleoside-diphosphate kinase: ndk.

Adenine ribonucleotide degradation, AMP => Urate (module M00958, partly present)
Step 1: AMP => IMP. Reaction R00181. No gene is listed for this step.
Step 2: IMP => Inosine. IMP + H2O <=> Inosine + Orthophosphate (R01126, EC 3.1.3.5). Catalysed by 5'/3'-nucleotidase: surE (H3L92_02670); 5'-nucleotidase / UDP-sugar diphosphatase: H3L92_02345.
Step 3: From the substrate of step 1: AMP => Adenosine. AMP + H2O <=> Adenosine + Orthophosphate (R00183, EC 3.1.3.5). Catalysed by 5'/3'-nucleotidase: surE; 5'-nucleotidase / UDP-sugar diphosphatase: H3L92_02345.
Step 4: Adenosine => Inosine. Adenosine + H2O <=> Inosine + Ammonia (R01560, EC 3.5.4.4). Catalysed by purine-nucleoside/S-methyl-5'-thioadenosine phosphorylase / adenosine deaminase: pgeF (H3L92_04160).
Step 5: Inosine <=> Hypoxanthine. Inosine + Orthophosphate <=> Hypoxanthine + alpha-D-Ribose 1-phosphate (R01863, EC 2.4.2.1). Catalysed by purine-nucleoside/S-methyl-5'-thioadenosine phosphorylase / adenosine deaminase: pgeF.
Step 6: Hypoxanthine => Xanthine. Reaction R01768 or R01769. No gene is listed for this step.
Step 7: Xanthine => Urate. Reaction R02103 or R02107. No gene is listed for this step.

Guanine ribonucleotide degradation, GMP => Urate (module M00959, partly present)
Step 1: GMP => Guanosine. GMP + H2O <=> Guanosine + Orthophosphate (R01227, EC 3.1.3.5). Catalysed by 5'/3'-nucleotidase: surE; 5'-nucleotidase / UDP-sugar diphosphatase: H3L92_02345.
Step 2: Guanosine <=> Guanine. Guanosine + Orthophosphate <=> Guanine + alpha-D-Ribose 1-phosphate (R02147, EC 2.4.2.1). Catalysed by purine-nucleoside/S-methyl-5'-thioadenosine phosphorylase / adenosine deaminase: pgeF.
Step 3: Guanine => Xanthine. Reaction R01676. No gene is listed for this step.
Step 4: Xanthine => Urate. Reaction R02103 or R02107. No gene is listed for this step.

Further reactions
(S)-Allantoin <=> Allantoate. (S)-Allantoin + H2O <=> Allantoate (R02425, EC 3.5.2.5). Catalysed by allantoinase: allB (H3L92_04745).
D-Ribose 5-phosphate => 5-Phospho-alpha-D-ribose 1-diphosphate. ATP + D-Ribose 5-phosphate <=> AMP + 5-Phospho-alpha-D-ribose 1-diphosphate (R01049, EC 2.7.6.1). Catalysed by ribose-phosphate pyrophosphokinase: H3L92_01990.
1-(5'-Phosphoribosyl)-5-amino-4-imidazolecarboxamide <=> 5-Amino-4-imidazolecarboxyamide. 1-(5'-Phosphoribosyl)-5-amino-4-imidazolecarboxamide + Diphosphate <=> 5-Amino-4-imidazolecarboxyamide + 5-Phospho-alpha-D-ribose 1-diphosphate (R04378, EC 2.4.2.7). Catalysed by adenine phosphoribosyltransferase: H3L92_04675.
Hypoxanthine => IMP. IMP + Diphosphate <=> Hypoxanthine + 5-Phospho-alpha-D-ribose 1-diphosphate (R01132, EC 2.4.2.8). Catalysed by hypoxanthine phosphoribosyltransferase: H3L92_10200.
dAMP <=> dADP. ATP + dAMP <=> ADP + dADP (R01547, EC 2.7.4.3). Catalysed by adenylate kinase: adk.
dAMP <=> Deoxyadenosine. dAMP + H2O <=> Deoxyadenosine + Orthophosphate (R02088, EC 3.1.3.5). Catalysed by 5'/3'-nucleotidase: surE; 5'-nucleotidase / UDP-sugar diphosphatase: H3L92_02345.
AMP <=> Adenine. AMP + Diphosphate <=> Adenine + 5-Phospho-alpha-D-ribose 1-diphosphate (R00190, EC 2.4.2.7). Catalysed by adenine phosphoribosyltransferase: H3L92_04675.
Adenosine <=> Adenine. Adenosine + Orthophosphate <=> Adenine + alpha-D-Ribose 1-phosphate (R01561, EC 2.4.2.1). Catalysed by purine-nucleoside/S-methyl-5'-thioadenosine phosphorylase / adenosine deaminase: pgeF.
Xanthine => Xanthosine 5'-phosphate. Xanthosine 5'-phosphate + Diphosphate <=> Xanthine + 5-Phospho-alpha-D-ribose 1-diphosphate (R02142, EC 2.4.2.8). Catalysed by hypoxanthine phosphoribosyltransferase: H3L92_10200.
Xanthosine 5'-phosphate => Xanthosine. Xanthosine 5'-phosphate + H2O <=> Xanthosine + Orthophosphate (R02719, EC 3.1.3.5). Catalysed by 5'/3'-nucleotidase: surE; 5'-nucleotidase / UDP-sugar diphosphatase: H3L92_02345.
(S)-Ureidoglycine => (S)-Ureidoglycolate. (S)-Ureidoglycine + H2O <=> (S)-Ureidoglycolate + Ammonia (R05554, EC 3.5.3.26). Catalysed by (S)-ureidoglycine aminohydrolase: H3L92_04760.
Urea => HCO3- + Ammonia. Urea + 2 H2O <=> HCO3- + 2 Ammonia (R13420, EC 3.5.1.5). Catalysed by urease subunit gamma: ureA (H3L92_03305).
Carbamoyl phosphate => HCO3- + Ammonia. ATP + Ammonia + HCO3- <=> ADP + Carbamoyl phosphate + H2O (R00150, EC 2.7.2.2). Catalysed by carbamate kinase: arcC (H3L92_04740).
P1,P4-Bis(5'-adenosyl)tetraphosphate => ADP. P1,P4-Bis(5'-adenosyl)tetraphosphate + H2O <=> 2 ADP (R00125, EC 3.6.1.41). Catalysed by bis(5'-nucleosyl)-tetraphosphatase (symmetrical): H3L92_03250.
ATP => dATP. ATP + Formate <=> dATP + CO2 + H2O (R11634, EC 1.1.98.6). Catalysed by ribonucleoside-triphosphate reductase (formate): nrdD (H3L92_12505).
Guanine => GMP. GMP + Diphosphate <=> Guanine + 5-Phospho-alpha-D-ribose 1-diphosphate (R01229, EC 2.4.2.8). Catalysed by hypoxanthine phosphoribosyltransferase: H3L92_10200.
dGTP => dGMP. dGTP + H2O <=> dGMP + Diphosphate (R01855, EC 3.6.1.-). Catalysed by XTP/dITP diphosphohydrolase: rdgB (H3L92_08415).
dGMP <=> Deoxyguanosine. dGMP + H2O <=> Deoxyguanosine + Orthophosphate (R01968, EC 3.1.3.5). Catalysed by 5'/3'-nucleotidase: surE; 5'-nucleotidase / UDP-sugar diphosphatase: H3L92_02345.
dGMP <=> dGDP. ATP + dGMP <=> ADP + dGDP (R02090, EC 2.7.4.8). Catalysed by guanylate kinase: gmk.
N6-Succino-2-amino-2'-deoxyadenylate => dZMP. N6-Succino-2-amino-2'-deoxyadenylate <=> dZMP + Fumarate (R12851, EC 4.3.2.2). Catalysed by adenylosuccinate lyase: purB.
dZMP => dZDP. dZMP + ATP <=> dZDP + ADP (R12852, EC 2.7.4.8). Catalysed by guanylate kinase: gmk.
dZDP => dZTP. dZDP + ATP <=> dZTP + ADP (R12853, EC 2.7.4.6). Catalysed by nucleoside-diphosphate kinase: ndk.
dGTP => Deoxyguanosine. dGTP + H2O <=> Deoxyguanosine + Triphosphate (R01856, EC 3.1.5.1). Catalysed by dGTPase: H3L92_07565.
GTP => Guanosine 3'-diphosphate 5'-triphosphate. ATP + GTP <=> AMP + Guanosine 3'-diphosphate 5'-triphosphate (R00429, EC 2.7.6.5). Catalysed by GTP pyrophosphokinase: H3L92_02485; GTP diphosphokinase / guanosine-3',5'-bis(diphosphate) 3'-diphosphatase: H3L92_04690.
Guanosine 3'-diphosphate 5'-triphosphate <=> Guanosine 3',5'-bis(diphosphate). Guanosine 3'-diphosphate 5'-triphosphate + H2O <=> Guanosine 3',5'-bis(diphosphate) + Orthophosphate (R03409, EC 3.6.1.11, 3.6.1.40). Catalysed by exopolyphosphatase / guanosine-5'-triphosphate,3'-diphosphate pyrophosphatase: ppx (H3L92_02875).
Guanosine 3',5'-bis(diphosphate) <=> GDP. Guanosine 3',5'-bis(diphosphate) + H2O <=> GDP + Diphosphate (R00336, EC 3.1.7.2). Catalysed by GTP diphosphokinase / guanosine-3',5'-bis(diphosphate) 3'-diphosphatase: H3L92_04690.
GTP => dGTP. GTP + Formate <=> dGTP + CO2 + H2O (R11633, EC 1.1.98.6). Catalysed by ribonucleoside-triphosphate reductase (formate): nrdD.
IDP <=> ITP. ATP + IDP <=> ADP + ITP (R00722, EC 2.7.4.6). Catalysed by nucleoside-diphosphate kinase: ndk.
ITP => IMP. ITP + H2O <=> IMP + Diphosphate (R00720, EC 3.6.1.66). Catalysed by XTP/dITP diphosphohydrolase: rdgB.
ADP-ribose => D-Ribose 5-phosphate. ADP-ribose + H2O <=> AMP + D-Ribose 5-phosphate (R01054, EC 3.6.1.13, 3.6.1.-). Catalysed by ADP-ribose diphosphatase: H3L92_03355.
alpha-D-Ribose 1-phosphate <=> D-Ribose 5-phosphate (R01057, EC 5.4.2.2). Catalysed by phosphomannomutase / phosphoglucomutase: H3L92_05210.
XTP => Xanthosine 5'-phosphate. XTP + H2O <=> Xanthosine 5'-phosphate + Diphosphate (R02720, EC 3.6.1.66). Catalysed by XTP/dITP diphosphohydrolase: rdgB.
dIDP <=> dITP. ATP + dIDP <=> ADP + dITP (R03530, EC 2.7.4.6). Catalysed by nucleoside-diphosphate kinase: ndk.
dITP => 2'-Deoxyinosine 5'-phosphate. dITP + H2O <=> 2'-Deoxyinosine 5'-phosphate + Diphosphate (R03531, EC 3.6.1.66). Catalysed by XTP/dITP diphosphohydrolase: rdgB.
3'-AMP => Adenosine. 3'-AMP + H2O <=> Adenosine + Orthophosphate (R01562, EC 3.1.3.6). Catalysed by 5'/3'-nucleotidase: surE.
Guanosine 3'-phosphate => Guanosine. Guanosine 3'-phosphate + H2O <=> Guanosine + Orthophosphate (R02148, EC 3.1.3.6). Catalysed by 5'/3'-nucleotidase: surE.
Sulfate => Adenylyl sulfate. ATP + Sulfate <=> Diphosphate + Adenylyl sulfate (R00529, EC 2.7.7.4). Catalysed by sulfate adenylyltransferase subunit 1: H3L92_06715; sulfate adenylyltransferase subunit 2: cysD (H3L92_03800).

Modules complete in this genome
De novo purine biosynthesis, PRPP + glutamine => IMP (M00048)
Adenine ribonucleotide biosynthesis, IMP => ADP,ATP (M00049)
Guanine ribonucleotide biosynthesis, IMP => GDP,GTP (M00050)
Deoxyribonucleotide biosynthesis, ADP/GDP/CDP/UDP => dATP/dGTP/dCTP/dUTP (M00053)
PRPP biosynthesis, ribose-5P => PRPP (M00005)
